Pathway: Pyrimidine metabolism - Kineobactrum salinum
KEGG pathway kim00240
Organism: Kineobactrum salinum (Prokaryotes > Bacteria > other Gammaproteobacteria > Kineobactrum)
The steps and any description are KEGG's general ones. This genome's genes are matched to them by orthology.
Class: Metabolism > Nucleotide metabolism

[Pyrimidine ribonucleotide biosynthesis, UMP => UDP/UTP,CDP/CTP (module M00052, complete in this genome)]
1. UMP <=> UDP. ATP + UMP <=> ADP + UDP (R00158, EC 2.7.4.22). Catalysed by uridylate kinase: pyrH (G3T16_16090).
2. UDP <=> UTP. ATP + UDP <=> ADP + UTP (R00156, EC 2.7.4.6). Catalysed by nucleoside-diphosphate kinase: ndk (G3T16_17625).
3. UTP => CTP. ATP + UTP + Ammonia <=> ADP + Orthophosphate + CTP (R00571, EC 6.3.4.2). Catalysed by CTP synthase: G3T16_01215. Alternatively: ATP + UTP + L-Glutamine + H2O <=> ADP + Orthophosphate + CTP + L-Glutamate (R00573, EC 6.3.4.2). Catalysed by CTP synthase: G3T16_01215.
4. CTP <=> CDP. ATP + CDP <=> ADP + CTP (R00570, EC 2.7.4.6). Catalysed by nucleoside-diphosphate kinase: ndk.

[Deoxyribonucleotide biosynthesis, ADP/GDP/CDP/UDP => dATP/dGTP/dCTP/dUTP (module M00053, complete in this genome)]
1. ADP => dADP. dADP + Thioredoxin disulfide + H2O <=> Thioredoxin + ADP (R02017, EC 1.17.4.1). Catalysed by ribonucleoside-diphosphate reductase alpha chain: G3T16_07160; ribonucleoside-diphosphate reductase beta chain: G3T16_07165.
2. dADP => dATP. ATP + dADP <=> ADP + dATP (R01137, EC 2.7.4.6). Catalysed by nucleoside-diphosphate kinase: ndk.
3. New starting compound: GDP => dGDP. dGDP + Thioredoxin disulfide + H2O <=> GDP + Thioredoxin (R02019, EC 1.17.4.1). Catalysed by ribonucleoside-diphosphate reductase alpha chain: G3T16_07160; ribonucleoside-diphosphate reductase beta chain: G3T16_07165.
4. dGDP => dGTP. ATP + dGDP <=> ADP + dGTP (R01857, EC 2.7.4.6). Catalysed by nucleoside-diphosphate kinase: ndk.
5. New starting compound: CDP => dCDP. dCDP + Thioredoxin disulfide + H2O <=> Thioredoxin + CDP (R02024, EC 1.17.4.1). Catalysed by ribonucleoside-diphosphate reductase alpha chain: G3T16_07160; ribonucleoside-diphosphate reductase beta chain: G3T16_07165.
6. dCDP <=> dCTP. ATP + dCDP <=> ADP + dCTP (R02326, EC 2.7.4.6). Catalysed by nucleoside-diphosphate kinase: ndk.
7. New starting compound: UDP => dUDP. dUDP + Thioredoxin disulfide + H2O <=> Thioredoxin + UDP (R02018, EC 1.17.4.1). Catalysed by ribonucleoside-diphosphate reductase alpha chain: G3T16_07160; ribonucleoside-diphosphate reductase beta chain: G3T16_07165.
8. dUDP <=> dUTP. ATP + dUDP <=> ADP + dUTP (R02331, EC 2.7.4.6). Catalysed by nucleoside-diphosphate kinase: ndk.

[Pyrimidine deoxyribonucleotide biosynthesis, UDP => dTTP (module M00938, partly present)]
1. UDP => dUDP. Reaction R02018 (G3T16_07160, G3T16_07165), as in step 7 of module M00053.
2. dUDP <=> dUTP. Reaction R02331 (ndk), as in step 8 of module M00053.
3. dUTP => dUMP. Reaction R02100. No gene is listed for this step.
4. dUMP => dTMP. dUMP + 5,10-Methylenetetrahydrofolate <=> Dihydrofolate + dTMP (R02101, EC 2.1.1.45). Catalysed by thymidylate synthase: G3T16_08730. Alternatively: 5,10-Methylenetetrahydrofolate + dUMP + NADPH + H+ <=> Tetrahydrofolate + dTMP + NADP+ (R06613, EC 2.1.1.148). Catalysed by thymidylate synthase (FAD): thyX (G3T16_18785).
5. dTMP => dTDP. ATP + dTMP <=> ADP + dTDP (R02094, EC 2.7.4.9). Catalysed by dTMP kinase: G3T16_20515.
6. dTDP <=> dTTP. ATP + dTDP <=> ADP + dTTP (R02093, EC 2.7.4.6). Catalysed by nucleoside-diphosphate kinase: ndk.

[Further reactions]
* L-Glutamine => Carbamoyl phosphate. 2 ATP + L-Glutamine + HCO3- + H2O <=> 2 ADP + Orthophosphate + L-Glutamate + Carbamoyl phosphate (R00575, EC 6.3.5.5). Catalysed by carbamoyl-phosphate synthase large subunit: carB (G3T16_06015).
* Carbamoyl phosphate => N-Carbamoyl-L-aspartate. Carbamoyl phosphate + L-Aspartate <=> Orthophosphate + N-Carbamoyl-L-aspartate (R01397, EC 2.1.3.2). Catalysed by aspartate carbamoyltransferase catalytic subunit: G3T16_09260.
* N-Carbamoyl-L-aspartate <=> (S)-Dihydroorotate. (S)-Dihydroorotate + H2O <=> N-Carbamoyl-L-aspartate (R01993, EC 3.5.2.3). Catalysed by dihydroorotase: pyrC (G3T16_05000).
* (S)-Dihydroorotate <=> Orotate. (S)-Dihydroorotate + NAD+ <=> Orotate + H+ + NADH (R01869, EC 1.3.1.14). Catalysed by dihydroorotate dehydrogenase electron transfer subunit: G3T16_08005.
* Orotate + 5-Phospho-alpha-D-ribose 1-diphosphate <=> Orotidine 5'-phosphate. Orotidine 5'-phosphate + Diphosphate <=> Orotate + 5-Phospho-alpha-D-ribose 1-diphosphate (R01870, EC 2.4.2.10). Catalysed by orotate phosphoribosyltransferase: pyrE (G3T16_09180).
* (Z)-3-Peroxyaminoacrylate <=> Aminoacrylate (R09982). Catalysed by aminoacrylate peracid reductase: G3T16_06330.
* UMP => Uridine. UMP + H2O <=> Uridine + Orthophosphate (R00963, EC 3.1.3.5). Catalysed by 5'-nucleotidase: G3T16_00225.
* UMP => Uracil. UMP + H2O <=> Uracil + D-Ribose 5-phosphate (R12955, EC 3.2.2.10). Catalysed by pyrimidine/purine-5'-nucleotide nucleosidase: G3T16_07930.
* dUMP => dUDP. ATP + dUMP <=> ADP + dUDP (R02098, EC 2.7.4.9). Catalysed by dTMP kinase: G3T16_20515.
* dUMP => Deoxyuridine. dUMP + H2O <=> Deoxyuridine + Orthophosphate (R02102, EC 3.1.3.5). Catalysed by 5'-nucleotidase: G3T16_00225.
* Deoxyuridine <=> Uracil. Deoxyuridine + Orthophosphate <=> Uracil + 2-Deoxy-D-ribose 1-phosphate (R02484, EC 2.4.2.4). Catalysed by thymidine phosphorylase: G3T16_12255.
* dTMP => Thymidine. dTMP + H2O <=> Thymidine + Orthophosphate (R01569, EC 3.1.3.5). Catalysed by 5'-nucleotidase: G3T16_00225.
* dTMP => Thymine. dTMP + H2O <=> Thymine + 2-Deoxy-D-ribose 1-phosphate (R12956, EC 3.2.2.10). Catalysed by pyrimidine/purine-5'-nucleotide nucleosidase: G3T16_07930.
* Thymidine <=> Thymine + 2-Deoxy-D-ribose 1-phosphate. Thymidine + Orthophosphate <=> Thymine + 2-Deoxy-D-ribose 1-phosphate (R01570, EC 2.4.2.4). Catalysed by thymidine phosphorylase: G3T16_12255.
* dTTP => dTMP. dTTP + H2O <=> dTMP + Diphosphate (R11323, EC 3.6.1.9, 3.6.1.-). Catalysed by nucleoside triphosphate diphosphatase: mazG (G3T16_02750); nucleoside triphosphate pyrophosphatase: G3T16_15435.
* UTP => UMP. UTP + H2O <=> UMP + Diphosphate (R00662, EC 3.6.1.9, 3.6.1.-). Catalysed by nucleoside triphosphate diphosphatase: mazG; nucleoside triphosphate pyrophosphatase: G3T16_15435.
* CTP => CMP. CTP + H2O <=> CMP + Diphosphate (R00515, EC 3.6.1.9, 3.6.1.-). Catalysed by nucleoside triphosphate diphosphatase: mazG; nucleoside triphosphate pyrophosphatase: G3T16_15435.
* CMP => Cytosine. CMP + H2O <=> Cytosine + D-Ribose 5-phosphate (R00510, EC 3.2.2.10). Catalysed by pyrimidine/purine-5'-nucleotide nucleosidase: G3T16_07930.
* CMP => Cytidine. CMP + H2O <=> Cytidine + Orthophosphate (R00511, EC 3.1.3.5). Catalysed by 5'-nucleotidase: G3T16_00225.
* CMP <=> CDP. ATP + CMP <=> ADP + CDP (R00512, EC 2.7.4.25). Catalysed by CMP/dCMP kinase: cmk (G3T16_03930).
* dCMP => Deoxycytidine. dCMP + H2O <=> Deoxycytidine + Orthophosphate (R01664, EC 3.1.3.5). Catalysed by 5'-nucleotidase: G3T16_00225.
* dCMP <=> dCDP. ATP + dCMP <=> ADP + dCDP (R01665, EC 2.7.4.25). Catalysed by CMP/dCMP kinase: cmk.
* 2'-Deoxy-5-hydroxymethylcytidine-5'-diphosphate => 2'-Deoxy-5-hydroxymethylcytidine-5'-triphosphate. 2'-Deoxy-5-hydroxymethylcytidine-5'-diphosphate + ATP <=> 2'-Deoxy-5-hydroxymethylcytidine-5'-triphosphate + ADP (R00139, EC 2.7.4.6). Catalysed by nucleoside-diphosphate kinase: ndk.
* dCTP => dUTP. dCTP + H2O <=> dUTP + Ammonia (R02325, EC 3.5.4.13). Catalysed by dCTP deaminase: G3T16_14285.

[Compounds on the reference map, across all species]
UDP; DNA; RNA; CMP; CTP; L-Glutamine; UTP; Urea; beta-Alanine; UMP; Uracil; CDP; 5-Phospho-alpha-D-ribose 1-diphosphate; Carbamoyl phosphate; Thymine; Thymidine; 3-Oxopropanoate; dCMP; Orotate; Uridine; (S)-Dihydroorotate; dTDP; dTMP; dUMP; Cytosine; Malonate; 5,6-Dihydrouracil; N-Carbamoyl-L-aspartate; dCTP; dTTP; dUTP; Cytidine; Deoxyuridine; 2-Deoxy-D-ribose 1-phosphate; dCDP; Barbiturate; Deoxycytidine; 3',5'-Cyclic CMP; 3-Hydroxypropanoate; Orotidine 5'-phosphate; Pseudouridine 5'-phosphate; (R)-3-Amino-2-methylpropanoate; dUDP; 3'-UMP; Carbamate; Pseudouridine; Methylmalonate; 2',3'-Cyclic CMP; 2',3'-Cyclic UMP; 5-Methylcytosine; 3-Ureidopropionate; 5-Hydroxymethyldeoxycytidylate; 5-Methylbarbiturate; 3'-CMP; P1,P4-Bis(5'-uridyl) tetraphosphate; 2'-Deoxy-5-hydroxymethylcytidine-5'-diphosphate; 2'-Deoxy-5-hydroxymethylcytidine-5'-triphosphate; 3-Oxo-3-ureidopropanoate; (Z)-3-Ureidoacrylate peracid; (Z)-3-Peroxyaminoacrylate; Aminoacrylate; Ureidoacrylate; 3-Oxo-3-ureidoisobutyrate; (R)-5,6-Dihydrothymine; (R)-3-Ureidoisobutyrate; 3',5'-Cyclic UMP

[Modules complete in this genome]
* Pyrimidine ribonucleotide biosynthesis, UMP => UDP/UTP,CDP/CTP (M00052)
* Deoxyribonucleotide biosynthesis, ADP/GDP/CDP/UDP => dATP/dGTP/dCTP/dUTP (M00053)

[Related pathways]
* Pentose phosphate pathway; Arginine biosynthesis; Alanine, aspartate and glutamate metabolism; Valine, leucine and isoleucine degradation; beta-Alanine metabolism
